Organism: Cloacibacillus porcorum. Proteins placed by automatic annotation (unreviewed entries).

Sub-pathway: UDP-N-acetyl-alpha-D-glucosamine from N-acetyl-alpha-D-glucosamine 1-phosphate
Step 1 of 1: UDP-N-acetylglucosamine diphosphorylase (EC 2.7.7.23); glucosamine-1-phosphate N-acetyltransferase (EC 2.3.1.157). Genes: glmU (BED41_06690, A0A1B2I4B9)
  N-acetyl-alpha-D-glucosamine 1-phosphate + UTP + H(+) = UDP-N-acetyl-alpha-D-glucosamine + diphosphate [RHEA:13509]
  alpha-D-glucosamine 1-phosphate + acetyl-CoA = N-acetyl-alpha-D-glucosamine 1-phosphate + CoA + H(+) [RHEA:13725]

Pathway: UDP-N-acetyl-alpha-D-glucosamine biosynthesis (nucleotide-sugar biosynthesis) in Cloacibacillus porcorum.
